EMBL GEMs Epibacterium ulvae U95: Pyruvate metabolism
Organism: Epibacterium ulvae U95
8 reactions and 12 genes.
The model file names no subsystems; reactions are grouped by the subsystem or pathway that their identifiers have in BiGG, VMH, KEGG or MetaCyc, so a group may be only a fragment of its pathway.

reaction | equation | compartment | EC | gene rule | PMID
ACS: Acetyl-CoA synthetase | Acetate + ATP + CoA => Acetyl-CoA + AMP + Diphosphate | cytosol | 6.2.1.1 | WP_090216759.1 or WP_090218409.1 | -
PTAr: Phosphotransacetylase | Acetyl-CoA + Phosphate <=> Acetyl phosphate + CoA | cytosol | 2.3.1.8 | WP_090220037.1 | -
LALDO: D-Lactaldehyde NAD+ oxidoreductase (glutathione-formylating) | Reduced glutathione + D-Lactaldehyde + NAD+ <=> H+ + (R)-S-Lactoylglutathione + NADH | cytosol | - | WP_090215738.1 | -
LDH_D: D-lactate dehydrogenase | D-Lactate + NAD+ <=> H+ + NADH + Pyruvate | cytosol | 1.1.1.28 | WP_090220562.1 | -
PFOR: Pyruvate flavodoxin oxidoreductase | CoA + H+ + Pyruvate + Flavodoxin (oxidized) - obsolete => Acetyl-CoA + CO2 + Flavodoxin (reduced) - obsolete | cytosol | 1.2.7.-, 1.2.7.1 | (WP_090215682.1 and WP_090220458.1) or (WP_090216104.1 and WP_090220458.1) | -
OAADC: Oxaloacetate decarboxylase | H+ + Oxaloacetate => CO2 + Pyruvate | cytosol | 4.1.1.3 | WP_090219464.1 | -
ALCD2ir: Alcohol dehydrogenase  reverse rxn  acetaldehyde   ethanol | Acetaldehyde + H+ + NADH => Ethanol + NAD+ | cytosol | 1.1.1.71 | WP_090217455.1 or WP_090218220.1 or WP_090218284.1 | -
ALCD2x: Alcohol dehydrogenase (ethanol) | Ethanol + NAD+ <=> Acetaldehyde + H+ + NADH | cytosol | 1.1.1.71 | WP_090215738.1 or WP_090217455.1 or WP_090218220.1 or WP_090218284.1 | -